Organism: Aegilops tauschii
Source: MapMan bin assignment (PLAZA 5.0)

Jasmonoyl-amino synthetase (2):
AET3Gv20328800, AET1Gv21008600

Jasmonoyl-amino carboxylase (5):
AET1Gv20666000, AET2Gv21173800, AET3Gv20830200, AET4Gv20277800, AET5Gv20349600

Jasmonoyl-amino hydroxylase (1):
AET1Gv20859200

MapMan bin: Phytohormone action > jasmonic acid > conjugation and degradation
Identifier: 11.7.3
Parent bin: Phytohormone action > jasmonic acid
Child terms with annotated genes: Phytohormone action > jasmonic acid > conjugation and degradation > jasmonoyl-amino acid synthetase (JAR1) (2); Phytohormone action > jasmonic acid > conjugation and degradation > jasmonoyl-amino acid carboxylase (5); Phytohormone action > jasmonic acid > conjugation and degradation > jasmonoyl-amino acid hydroxylase (1)
